EMBL GEMs Caryophanon latum DSM 14151: Folate Metabolism
Organism: Caryophanon latum DSM 14151
11 reactions and 10 genes.
The model file names no subsystems; reactions are grouped by the subsystem or pathway that their identifiers have in BiGG, VMH, KEGG or MetaCyc, so a group may be only a fragment of its pathway.

1. Alkaline phosphatase  Dihydroneopterin, EC 3.1.3.1
   2-Amino-4-hydroxy-6-(erythro-1,2,3-trihydroxypropyl)dihydropteridine triphosphate + 3 H2O → Dihydroneopterin + 2 H+ + 3 Phosphate  (cytosol)
   Genes: WP_066463124.1

2. Glycolaldehyde dehydrogenase, EC 1.2.1.21
   Glycolaldehyde + H2O + NAD+ → Glycolate + 2 H+ + NADH  (cytosol)
   Genes: WP_066461809.1 or WP_066464508.1

3. 2-amino-4-hydroxy-6-hydroxymethyldihydropteridine diphosphokinase
   ATP + 2 Amino 4 hydroxy 6 hydroxymethyl 7 8 dihydropteridine → AMP + H+ + 2 Amino 4 hydroxy 6 hydroxymethyl 7 8 dihydropteridine diphosphate  (cytosol)
   Genes: WP_066462803.1

4. Dihydropteroate synthase, EC 2.5.1.15
   4-Aminobenzoate + 2 Amino 4 hydroxy 6 hydroxymethyl 7 8 dihydropteridine diphosphate → Dihydropteroate + Diphosphate  (cytosol)
   Genes: WP_066462799.1

5. Methylenetetrahydrofolate dehydrogenase (NADP), EC 1.5.1.5
   5,10-Methylenetetrahydrofolate + NADP+ ⇌ 5,10-Methenyltetrahydrofolate + NADPH  (cytosol)
   Genes: WP_066466294.1

6. Methenyltetrahydrofolate cyclohydrolase, EC 3.5.4.9
   H2O + 5,10-Methenyltetrahydrofolate ⇌ 10-Formyltetrahydrofolate + H+  (cytosol)
   Genes: WP_066464774.1 or WP_066466294.1

7. Formyltetrahydrofolate deformylase, EC 3.5.1.10
   10-Formyltetrahydrofolate + H2O → Formate + H+ + 5,6,7,8-Tetrahydrofolate  (cytosol)
   Genes: WP_066466387.1

8. Formate-tetrahydrofolate ligase, EC 6.3.4.3
   ATP + Formate + 5,6,7,8-Tetrahydrofolate → 10-Formyltetrahydrofolate + ADP + Phosphate  (cytosol)
   Genes: WP_066466294.1

9. 5 10 methylenetetrahydrofolatereductase  NADPH, EC 1.5.1.20
   2 H+ + 5,10-Methylenetetrahydrofolate + NADPH → 5-Methyltetrahydrofolate + NADP+  (cytosol)
   Genes: WP_066465511.1

10. Dihydrofolate reductase
   7,8-Dihydrofolate + NADP+ ⇌ NADPH + Folate  (cytosol)
   Genes: WP_066464301.1

11. Folate reductase, EC 1.5.1.3
   NADPH + Folate → 7,8-Dihydrofolate + NADP+  (cytosol)
   Genes: WP_066464301.1